Organism: Durio zibethinus
Source: MapMan bin assignment (PLAZA 5.0)

Genes assigned to this bin (6):
Duzib268G1604, Duzib251G0650, Duzib205G0416, Duzib068G0219, Duzib084G0354, Duzib248G0362

MapMan bin: Protein biosynthesis > ribosome biogenesis > large ribosomal subunit (LSU) > LSU proteome > component RPL17
Identifier: 17.1.2.1.17
Parent bin: Protein biosynthesis > ribosome biogenesis > large ribosomal subunit (LSU) > LSU proteome
